1,4-dihydroxy-2-naphthoate biosynthesis in Gordonia spumicola

Class: Quinol/quinone metabolism. Proteins placed by automatic annotation (unreviewed entries).

Sub-pathway: 1,4-dihydroxy-2-naphthoate from chorismate
Step 2 of 7: 2-succinyl-5-enolpyruvyl-6-hydroxy-3-cyclohexene-1-carboxylic-acid synthase (EC 2.2.1.9). Genes: menD (nbrc107696_01620, A0A7I9V2T5)
  isochorismate + 2-oxoglutarate + H(+) = 5-enolpyruvoyl-6-hydroxy-2-succinyl-cyclohex-3-ene-1-carboxylate + CO2 [RHEA:25593]
Step 4 of 7: o-succinylbenzoate synthase (EC 4.2.1.113). Genes: menC (nbrc107696_03050, A0A7I9V371)
  (1R,6R)-6-hydroxy-2-succinyl-cyclohexa-2,4-diene-1-carboxylate = 2-succinylbenzoate + H2O [RHEA:10196]
Step 6 of 7: 1,4-dihydroxy-2-naphthoyl-CoA synthase (EC 4.1.3.36). Genes: menB (nbrc107696_01540, A0A7I9V2Q8)
  2-succinylbenzoyl-CoA + H(+) = 1,4-dihydroxy-2-naphthoyl-CoA + H2O [RHEA:26562]
